Organism: Coxiella-like endosymbiont of Amblyomma americanum, genome GCF_002850495.1 (Gammaproteobacteria); 7 of 12 orthologous groups of one pathway present.

- ribA, GTP cyclohydrolase II (COG0807; EC 3.5.4.25): B1F76_RS00980 (WP_039669871.1, 411 aa)
- RibD1, Diaminohydroxyphosphoribosylaminopyrimidine deaminase (COG0117; EC 3.5.4.26): B1F76_RS00970 (WP_148115100.1, 356 aa)
- RibD2, 5-amino-6-(5-phosphoribosylamino)uracil reductase (COG1985; EC 1.1.1.193): B1F76_RS00970 (WP_148115100.1, 356 aa)
- RibB, 3,4-dihydroxy-2-butanone 4-phosphate synthase (COG0108; EC 4.1.99.12): B1F76_RS00980 (WP_039669871.1, 411 aa)
- RibE, 6,7-dimethyl-8-ribityllumazine synthase (COG0054; EC 2.5.1.78): B1F76_RS00985 (WP_039669872.1, 149 aa)
- RibC, Riboflavin synthase (COG0307; EC 2.5.1.9): B1F76_RS00975 (WP_039669870.1, 204 aa)
- RibF1, FAD synthase (COG0196; EC 2.7.7.2): B1F76_RS01940 (WP_039670000.1, 312 aa)
Not found in this genome: gch3 (COG2429), ArfB (COG1402), RibCA (COG1731), RifK (COG1339), RibL (COG0615)

Pathway or system: Riboflavin/FAD biosynthesis.
